A KEGG organism pathway
Organism: Serratia inhibens (Prokaryotes > Bacteria > Enterobacteria > Serratia)
The steps and any description are KEGG's general ones. This genome's genes are matched to them by orthology.

Reactions:
- Propenoyl-CoA <=> 3-Hydroxypropionyl-CoA. 3-Hydroxypropionyl-CoA <=> Propenoyl-CoA + H2O (R03045, EC 4.2.1.17). Catalysed by enoyl-CoA hydratase: paaF_1 (Q5A_016005); 3-hydroxyacyl-CoA dehydrogenase / enoyl-CoA hydratase / 3-hydroxybutyryl-CoA epimerase: fadJ (Q5A_017820); 3-hydroxyacyl-CoA dehydrogenase / enoyl-CoA hydratase / 3-hydroxybutyryl-CoA epimerase / enoyl-CoA isomerase: fadB (Q5A_001190).
- 3-Oxopropanoate => Acetyl-CoA. 3-Oxopropanoate + CoA + NAD+ <=> Acetyl-CoA + CO2 + NADH + H+ (R00705, EC 1.2.1.18, 1.2.1.27). Catalysed by malonate-semialdehyde dehydrogenase (acetylating) / methylmalonate-semialdehyde dehydrogenase: bauC (Q5A_024300).
- 3-Oxopropanoate => Acetyl-CoA. 3-Oxopropanoate + CoA + NADP+ <=> Acetyl-CoA + CO2 + NADPH + H+ (R00706, EC 1.2.1.18). Catalysed by malonate-semialdehyde dehydrogenase (acetylating) / methylmalonate-semialdehyde dehydrogenase: bauC.
- beta-Alanine <=> 3-Oxopropanoate. beta-Alanine + 2-Oxoglutarate <=> 3-Oxopropanoate + L-Glutamate (R00908, EC 2.6.1.19). Catalysed by 4-aminobutyrate aminotransferase: puuE (Q5A_022450).
- beta-Alanine => Pantothenate. ATP + (R)-Pantoate + beta-Alanine <=> AMP + Diphosphate + Pantothenate (R02473, EC 6.3.2.1). Catalysed by pantoate--beta-alanine ligase: panC (Q5A_021150).
- L-Aspartate => beta-Alanine. L-Aspartate <=> beta-Alanine + CO2 (R00489, EC 4.1.1.11). Catalysed by aspartate 1-decarboxylase: panD (Q5A_021155); tyrosine decarboxylase / aspartate 1-decarboxylase: ddc_3 (Q5A_021830).
- 3-Ureidopropionate <=> beta-Alanine. 3-Ureidopropionate + H2O <=> beta-Alanine + CO2 + Ammonia (R00905, EC 3.5.1.6). Catalysed by beta-ureidopropionase / N-carbamoyl-L-amino-acid hydrolase: amaB (Q5A_013435).
- Spermidine => 1,3-Diaminopropane + 4-Aminobutyraldehyde. Spermidine + Oxygen + H2O <=> 1,3-Diaminopropane + 4-Aminobutyraldehyde + Hydrogen peroxide (R01914, EC 1.5.99.6). Catalysed by spermidine dehydrogenase: Q5A_019235.

Compounds on the reference map, across all species:
Acetyl-CoA; L-Aspartate; Malonyl-CoA; beta-Alanine; Propanoyl-CoA; Uracil; L-Histidine; 3-Oxopropanoate; Spermidine; 4-Aminobutanoate; Malonate; Carnosine; 5,6-Dihydrouracil; 4-Aminobutyraldehyde; Spermine; Propynoate; Pantothenate; Propenoyl-CoA; 1,3-Diaminopropane; 3-Hydroxypropanoate; N-Acetyl-beta-alanine; beta-Alanyl-N(pi)-methyl-L-histidine; beta-Alanyl-CoA; 3-Ureidopropionate; D-4'-Phosphopantothenate; Quinolinate; beta-Alanyl-L-arginine; beta-Alanyl-L-lysine; 3-Aminopropanal; 3-Hydroxypropionyl-CoA; beta-Nitropropanoate; 3-Aminopropiononitrile

Name of this pathway: beta-Alanine metabolism - Serratia inhibens
KEGG pathway sply00410
Class: Metabolism > Metabolism of other amino acids

Related pathways:
- Fatty acid biosynthesis; Pyrimidine metabolism; Alanine, aspartate and glutamate metabolism; Arginine and proline metabolism; Cyanoamino acid metabolism; Propanoate metabolism; Pantothenate and CoA biosynthesis
